MapMan bin: Coenzyme metabolism > iron-sulfur cluster assembly machinery > plastidial SUF system > assembly phase > SUF-BCD scaffold complex > component SUF-B
Species: Elaeis guineensis
Database: MapMan bin assignment (PLAZA 5.0)
Identifier: 7.11.1.1.1.1
Parent bin: Coenzyme metabolism > iron-sulfur cluster assembly machinery > plastidial SUF system > assembly phase > SUF-BCD scaffold complex

Genes assigned to this bin (2):
- p5.00_sc00003_p0186
- p5.00_sc00435_p0002
